Photobacterium_phosphoreum_S19_bc15_testmultiplegenomes (TheMEMOLab/SalmonMicrobialGenomeAtlas_SMGA): Methane metabolism
Organism: Photobacterium phosphoreum
7 reactions and 13 genes.
The model file names no subsystems; reactions are grouped by the subsystem or pathway that their identifiers have in BiGG, VMH, KEGG or MetaCyc, so a group may be only a fragment of its pathway.

1. Hydrogen Coenzyme F420 oxidoreductase, EC 1.12.98.1
   Hydrogen + coF240 <=> coF240h  (cytosol)
   Genes: Photobacterium_phosphoreum_S19_bc15__testmultiplegenomes.RAST.CDS.165 or Photobacterium_phosphoreum_S19_bc15__testmultiplegenomes.RAST.CDS.1350 or Photobacterium_phosphoreum_S19_bc15__testmultiplegenomes.RAST.CDS.4036

2. S Formylglutathione hydrolase, EC 3.1.2.12
   H2O + S-Formylglutathione <=> H+ + Reduced glutathione + Formate  (cytosol)
   Genes: Photobacterium_phosphoreum_S19_bc15__testmultiplegenomes.RAST.CDS.2756

3. S hydroxymethylglutathione synthase, EC 4.4.1.22
   Reduced glutathione + Formaldehyde <=> Hydroxymethylglutathione  (cytosol)
   Genes: Photobacterium_phosphoreum_S19_bc15__testmultiplegenomes.RAST.CDS.1531 or Photobacterium_phosphoreum_S19_bc15__testmultiplegenomes.RAST.CDS.1533

4. S hydroxymethylglutathione dehydrogenase, EC 1.-.-.-, 1.1.1.284
   NAD+ + Hydroxymethylglutathione <=> H+ + NADH + S-Formylglutathione  (cytosol)
   Genes: Photobacterium_phosphoreum_S19_bc15__testmultiplegenomes.RAST.CDS.1530 or Photobacterium_phosphoreum_S19_bc15__testmultiplegenomes.RAST.CDS.2755

5. ATP D fructose 6 phosphate 1 phosphotransferase, EC 2.7.1.11
   ATP + D-Fructose 6-phosphate => H+ + ADP + D-Fructose 1,6-bisphosphate  (cytosol)
   Genes: Photobacterium_phosphoreum_S19_bc15__testmultiplegenomes.RAST.CDS.529

6. D Fructose 1 6 bisphosphate 1 phosphohydrolase, EC 3.1.3.11
   H2O + D-Fructose 1,6-bisphosphate => Phosphate + D-Fructose 6-phosphate  (cytosol)
   Genes: Photobacterium_phosphoreum_S19_bc15__testmultiplegenomes.RAST.CDS.57 or Photobacterium_phosphoreum_S19_bc15__testmultiplegenomes.RAST.CDS.536

7. D fructose 1 6 bisphosphate D glyceraldehyde 3 phosphate lyase glycerone phosphate forming, EC 4.1.2.13
   D-Fructose 1,6-bisphosphate <=> Dihydroxyacetone phosphate + Glyceraldehyde 3-phosphate  (cytosol)
   Genes: Photobacterium_phosphoreum_S19_bc15__testmultiplegenomes.RAST.CDS.801 or Photobacterium_phosphoreum_S19_bc15__testmultiplegenomes.RAST.CDS.2040